Pathway: Cobalamin transport and metabolism - Manduca sexta (tobacco hornworm)
KEGG pathway msex04980
Organism: Manduca sexta (tobacco hornworm) (Eukaryotes > Animals > Insects > Lepidoptera)
Projected from a reference pathway through KEGG orthologs, so not all of it need apply to this organism.
Class: Organismal Systems > Digestive system

## Interactions and regulation (reference wiring, genes placed by orthology)
- [Methionine synthase]-cob(II)alamin activates 115441099 [MTRR] by binding.

## Genes
- 115441099: methionine synthase reductase [K00597; EC 1.16.1.8]
- Hcf (115442434): host cell factor 1 [K14966]
- Jafrac1 (115455597): peroxiredoxin 1 isoform X3 [K13279; EC 1.11.1.24]
